Pathway: Starch and sucrose metabolism - Sulfuricella denitrificans
KEGG pathway sdr00500
Organism: Sulfuricella denitrificans (Prokaryotes > Bacteria > Betaproteobacteria > Sulfuricella)
Derived from the reference map by orthology, which does not show that the pathway is active here.
Class: Metabolism > Carbohydrate metabolism

## Trehalose biosynthesis, D-glucose-1P => trehalose (module M00565, complete in this genome)
Step 1: D-Glucose 1-phosphate => ADP-glucose. ATP + D-Glucose 1-phosphate <=> Diphosphate + ADP-glucose (R00948, EC 2.7.7.27). Catalysed by glucose-1-phosphate adenylyltransferase: SCD_n01925, glgC (SCD_n01992), SCD_n02431.
Step 2: ADP-glucose => Amylose. ADP-glucose + Amylose <=> ADP + Amylose (R02421, EC 2.4.1.21). Catalysed by starch synthase: SCD_n01934.
Step 3: Amylose <=> Starch (R02110, EC 2.4.1.18). Catalysed by 1,4-alpha-glucan branching enzyme: SCD_n01926, SCD_n02426.
Step 4: Starch => Maltodextrin. Starch + n H2O <=> (n+1) Maltodextrin (R11261, EC 3.2.1.68). Catalysed by isoamylase: SCD_n02432.
Step 5: Maltodextrin <=> 1-alpha-D-[(1->4)-alpha-D-Glucosyl](n-1)-alpha-D-glucopyranoside (R01824, EC 5.4.99.15). Catalysed by (1->4)-alpha-D-glucan 1-alpha-D-glucosylmutase: SCD_n02434.
Step 6: 1-alpha-D-[(1->4)-alpha-D-Glucosyl](n-1)-alpha-D-glucopyranoside => alpha,alpha-Trehalose. 1-alpha-D-[(1->4)-alpha-D-Glucosyl](n-1)-alpha-D-glucopyranoside + H2O <=> alpha,alpha-Trehalose + Maltodextrin (R11256, EC 3.2.1.141). Catalysed by maltooligosyltrehalose trehalohydrolase: SCD_n02433.

## Glycogen degradation, glycogen => glucose-6P (module M00855, partly present)
Step 1: Starch => D-Glucose 1-phosphate. Starch + Orthophosphate <=> Amylose + D-Glucose 1-phosphate (R02111, EC 2.4.1.1). Catalysed by glycogen phosphorylase: SCD_n00299, SCD_n00706, SCD_n01935, SCD_n02100; 4-alpha-glucanotransferase: SCD_n02434, SCD_n02442; 4-alpha-glucanotransferase: amyA (SCD_n01923).
Step 2: D-Glucose 1-phosphate <=> D-Glucose 6-phosphate (R08639, EC 5.4.2.2). Catalysed by phosphoglucomutase: pgm (SCD_n00206); phosphomannomutase / phosphoglucomutase: manB2 (SCD_n01965).

## Further reactions
  D-Glucose 1-phosphate => UDP-glucose. UTP + D-Glucose 1-phosphate <=> Diphosphate + UDP-glucose (R00289, EC 2.7.7.9). Catalysed by UTP--glucose-1-phosphate uridylyltransferase: SCD_n01665.
  D-Glucose 1-phosphate => CDP-glucose. CTP + D-Glucose 1-phosphate <=> Diphosphate + CDP-glucose (R00956, EC 2.7.7.33). Catalysed by glucose-1-phosphate cytidylyltransferase: SCD_n01653.
  D-Glucose => D-Glucose 6-phosphate. ATP + D-Glucose <=> ADP + D-Glucose 6-phosphate (R00299, EC 2.7.1.2). Catalysed by glucokinase: SCD_n01288.
  D-Glucose 6-phosphate <=> D-Fructose 6-phosphate (R00771, EC 5.3.1.9). Catalysed by glucose-6-phosphate isomerase: SCD_n01927.
  alpha-Maltose 1-phosphate => Amylose. alpha-Maltose 1-phosphate + Amylose(n) <=> Orthophosphate + Amylose(n+2) (R09994, EC 2.4.99.16). Catalysed by starch synthase (maltosyl-transferring): SCD_n02427.
  Starch <=> Dextrin + Maltose (R02112, EC 3.2.1.1). Catalysed by maltose alpha-D-glucosyltransferase / alpha-amylase: SCD_n02428, SCD_n02430.
  Maltose <=> alpha,alpha-Trehalose (R01557, EC 5.4.99.16). Catalysed by maltose alpha-D-glucosyltransferase / alpha-amylase: SCD_n02428, SCD_n02430.
  Maltose => D-Glucose + Amylose. Amylose + n D-Glucose <=> n Maltose (R05196, EC 2.4.1.25). Catalysed by 4-alpha-glucanotransferase: SCD_n02434, SCD_n02442; 4-alpha-glucanotransferase: amyA.
  Maltodextrin => Maltose. Maltodextrin + H2O <=> Maltose (R11262, EC 3.2.1.1). Catalysed by maltose alpha-D-glucosyltransferase / alpha-amylase: SCD_n02428, SCD_n02430.
  D-Fructose => D-Fructose 6-phosphate. ATP + D-Fructose <=> ADP + D-Fructose 6-phosphate (R00760, EC 2.7.1.4). Catalysed by fructokinase: SCD_n01091, SCD_n01200.

## Compounds on the reference map, across all species
UDP-glucose; D-Glucose; D-Fructose 6-phosphate; Sucrose; D-Glucose 6-phosphate; D-Fructose; D-Glucose 1-phosphate; Cellobiose; Maltose; Isomaltose; Starch; Dextran; GDP-glucose; ADP-glucose; CDP-glucose; beta-D-Glucose 1-phosphate; alpha,alpha'-Trehalose 6-phosphate; Amylose; Dextrin; Cellulose; beta-D-Glucoside; 1,3-beta-D-Glucan; Cyclomaltodextrin; alpha,alpha-Trehalose; alpha-D-Glucose 1,6-bisphosphate; Levanbiose; Cellodextrin; Maltodextrin; Sucrose 6'-phosphate; Maltose 6'-phosphate; (2,1-beta-D-Fructosyl)n; 6-Phospho-beta-D-glucosyl-(1,4)-D-glucose; 3-Ketosucrose; Levan; 1-alpha-D-[(1->4)-alpha-D-Glucosyl](n-1)-alpha-D-glucopyranoside; Sucrose 6-phosphate; alpha-Maltose 1-phosphate

## Modules complete in this genome
  Trehalose biosynthesis, D-glucose-1P => trehalose (M00565)
  Glycogen biosynthesis, glucose-1P => glycogen/starch (M00854)

## Related pathways
  Glycolysis / Gluconeogenesis; Amino sugar and nucleotide sugar metabolism
